A KEGG organism pathway
Organism: Williamsia herbipolensis (Prokaryotes > Bacteria > Actinomycetota > Williamsia)
Projected from a reference pathway through KEGG orthologs, so not all of it need apply to this organism.

## Reactions
- Cyclohexane-1-carboxylate => trans-4-Hydroxycyclohexanecarboxylate. Cyclohexane-1-carboxylate + 2 Reduced ferredoxin + Oxygen + 2 H+ <=> trans-4-Hydroxycyclohexanecarboxylate + 2 Oxidized ferredoxin + H2O (R13327, EC 1.14.15.40). Catalysed by 3-phenylpropionate/trans-cinnamate dioxygenase ferredoxin reductase component: OG579_00990.
- 2-Hydroxy-2,4-pentadienoate => 4-Hydroxy-2-oxopentanoate. 2-Hydroxy-2,4-pentadienoate + H2O <=> 4-Hydroxy-2-oxopentanoate (R02601, EC 4.2.1.80). Catalysed by 2-keto-4-pentenoate hydratase: OG579_17600.
- 4-Hydroxy-2-oxopentanoate => Acetaldehyde + Pyruvate. Acetaldehyde + Pyruvate <=> 4-Hydroxy-2-oxopentanoate (R00750, EC 4.1.3.39). Catalysed by 4-hydroxy 2-oxovalerate aldolase: dmpG (OG579_17610).
- Acetaldehyde <=> Acetyl-CoA. Acetaldehyde + CoA + NAD+ <=> Acetyl-CoA + NADH + H+ (R00228, EC 1.2.1.10). Catalysed by acetaldehyde dehydrogenase: OG579_17605.
- 2-Hydroxymuconate <=> gamma-Oxalocrotonate (R03966, EC 5.3.2.6). Catalysed by 4-oxalocrotonate tautomerase: OG579_03985.
- Benzene-1,2,4-triol => 3-Hydroxy-cis,cis-muconate. Benzene-1,2,4-triol + Oxygen <=> 3-Hydroxy-cis,cis-muconate (R04061, EC 1.13.11.37). Catalysed by hydroxyquinol 1,2-dioxygenase: OG579_14990.
- 3-Oxoadipyl-CoA => Succinyl-CoA + Acetyl-CoA. Succinyl-CoA + Acetyl-CoA <=> CoA + 3-Oxoadipyl-CoA (R00829, EC 2.3.1.16). Catalysed by acetyl-CoA acyltransferase: OG579_19360.
- 2-Carboxy-2,5-dihydro-5-oxofuran-2-acetate <=> 2-Oxo-2,3-dihydrofuran-5-acetate. 2-Carboxy-2,5-dihydro-5-oxofuran-2-acetate <=> 2-Oxo-2,3-dihydrofuran-5-acetate + CO2 (R03470, EC 4.1.1.44). Catalysed by 4-carboxymuconolactone decarboxylase: OG579_07825.
- 3-Hydroxypimeloyl-CoA => 3-Oxopimeloyl-CoA. 3-Hydroxypimeloyl-CoA + NAD+ <=> 3-Oxopimeloyl-CoA + NADH + H+ (R05305, EC 1.1.1.35). Catalysed by 3-hydroxyacyl-CoA dehydrogenase / enoyl-CoA hydratase / 3-hydroxybutyryl-CoA epimerase: OG579_10995.
- 3-Oxopimeloyl-CoA => Glutaryl-CoA. 3-Oxopimeloyl-CoA + CoA <=> Glutaryl-CoA + Acetyl-CoA (R05586, EC 2.3.1.16). Catalysed by acetyl-CoA acyltransferase: OG579_19360.
- Glutaryl-CoA => Crotonoyl-CoA. Glutaryl-CoA + Electron-transferring flavoprotein <=> Crotonoyl-CoA + Reduced electron-transferring flavoprotein + CO2 (R02488, EC 1.3.8.6). Catalysed by glutaryl-CoA dehydrogenase: OG579_15890.
- Crotonoyl-CoA => (S)-3-Hydroxybutanoyl-CoA. (S)-3-Hydroxybutanoyl-CoA <=> Crotonoyl-CoA + H2O (R03026, EC 4.2.1.17). Catalysed by enoyl-CoA hydratase: OG579_05745; 3-hydroxyacyl-CoA dehydrogenase / enoyl-CoA hydratase / 3-hydroxybutyryl-CoA epimerase: OG579_10995.
- (S)-3-Hydroxybutanoyl-CoA => Acetoacetyl-CoA. (S)-3-Hydroxybutanoyl-CoA + NADP+ <=> Acetoacetyl-CoA + NADPH + H+ (R01976, EC 1.1.1.157). Catalysed by 3-hydroxybutyryl-CoA dehydrogenase: OG579_16650, OG579_14670.
- Acetoacetyl-CoA => Acetyl-CoA. 2 Acetyl-CoA <=> CoA + Acetoacetyl-CoA (R00238, EC 2.3.1.16, 2.3.1.9). Catalysed by acetyl-CoA C-acetyltransferase: OG579_20665, OG579_00050, OG579_09310, OG579_09330, OG579_09475, OG579_10660, OG579_11000, OG579_11760; acetyl-CoA acyltransferase: OG579_19360.

Name of this pathway: Benzoate degradation - Williamsia herbipolensis
KEGG pathway whr00362
Class: Metabolism > Xenobiotics biodegradation and metabolism
